# Phenylalanine metabolism - Haliaeetus albicilla (white-tailed eagle)
KEGG pathway hald00360
Organism: Haliaeetus albicilla (white-tailed eagle) (Eukaryotes > Animals > Birds > Accipitriformes)
Genes are placed on KEGG's reference pathway by orthology. The organism may not use every step.
Class: Metabolism > Amino acid metabolism

## Reactions
Phenylpyruvate <=> L-Phenylalanine. L-Phenylalanine + 2-Oxoglutarate <=> Phenylpyruvate + L-Glutamate (R00694, EC 2.6.1.1, 2.6.1.5). Catalysed by tyrosine aminotransferase: TAT (104324362); aspartate aminotransferase, cytoplasmic: GOT1 (104313706); aspartate aminotransferase, mitochondrial: GOT2 (104322819).
Phenylpyruvate => 2-Hydroxyphenylacetate. Phenylpyruvate + Oxygen <=> 2-Hydroxyphenylacetate + CO2 (R01372, EC 1.13.11.27). Catalysed by 4-hydroxyphenylpyruvate dioxygenase: HPD (104322587).
Phenylpyruvate <=> 2-Hydroxy-3-phenylpropenoate (R01378, EC 5.3.2.1). Catalysed by phenylpyruvate tautomerase: 104319033, 104312447.
L-Phenylalanine => Phenylpyruvate. L-Phenylalanine + H2O + Oxygen <=> Phenylpyruvate + Ammonia + Hydrogen peroxide (R00689, EC 1.4.3.2). Catalysed by L-amino-acid oxidase: IL4I1 (104321814).
L-Phenylalanine => Phenethylamine. L-Phenylalanine <=> Phenethylamine + CO2 (R00699, EC 4.1.1.28). Catalysed by aromatic-L-amino-acid/L-tryptophan decarboxylase: DDC (104315496).
Phenethylamine <=> Phenylacetaldehyde. Phenethylamine + Oxygen + H2O <=> Phenylacetaldehyde + Ammonia + Hydrogen peroxide (R02613, EC 1.4.3.21, 1.4.3.4). Catalysed by monoamine oxidase: MAOA (104325112), 104325113; primary-amine oxidase: AOC3 (104324482), 104324483.
L-Phenylalanine => L-Tyrosine. Tetrahydrobiopterin + L-Phenylalanine + Oxygen <=> Dihydrobiopterin + L-Tyrosine + H2O (R01795, EC 1.14.16.1). Catalysed by phenylalanine-4-hydroxylase: PAH (104318128).
